Carbohydrate-active enzymes of one genome, by CAZy family (locus or protein name [GenBank protein]).
Glycoside Hydrolases (GH) in 68 proteins; GlycosylTransferases (GT) in 49 proteins; Polysaccharide Lyases (PL) in 2 proteins; Carbohydrate Esterases (CE) in 4 proteins; Auxiliary Activitys (AA) in 1 proteins; Carbohydrate-Binding Modules (CBM) in 14 proteins

GH1 (6): ENTER_0044 (GmuD) [CAD5351164.1]; ENTER_1469 [CAD5353993.1]; ENTER_3555 (GmuD) [CAD5358107.1]; ENTER_3453 (AscB) [CAD5357905.1]; ENTER_3602 (BglA) [CAD5358199.1]; ENTER_3181 (BglA) [CAD5357369.1]
GH2 (1): ENTER_1090 (LacZ) [CAD5353241.1]
GH3 (3): ENTER_2941 (BglX) [CAD5356891.1]; ENTER_P0106 [CAD5360792.1]; ENTER_1765 (NagZ) [CAD5354568.1]
GH4 (2): ENTER_3214 [CAD5357434.1]; ENTER_1854 (ChbF) [CAD5354746.1]
GH5 (1): ENTER_0615 [CAD5352293.1]
GH8 (1): ENTER_4362 (BcsZ) [CAD5359680.1]
GH13 (5): ENTER_0546 (TreC) [CAD5352156.1]; ENTER_0177 (MalS) [CAD5351429.1]; ENTER_2781 (AmyA) [CAD5356572.1]; ENTER_2419 (YcjM) [CAD5355865.1]; ENTER_2238 (TreY) [CAD5355508.1]
GH15 (1): ENTER_1196 [CAD5353451.1]
GH18 (2): ENTER_P0105 [CAD5360790.1]; ENTER_1821 [CAD5354680.1]
GH18+CBM5+CBM5 (1): ENTER_1554 [CAD5354161.1]
GH19+CBM73 (1): ENTER_1556 [CAD5354165.1]
GH20 (1): ENTER_0551 [CAD5352166.1]
GH23 (5): ENTER_0705 (SlT) [CAD5352473.1]; ENTER_1555 (IagB) [CAD5354163.1]; ENTER_3677 (MltC) [CAD5358347.1]; ENTER_2628 (EmtA) [CAD5356281.1]; ENTER_3243 (YfhD) [CAD5357492.1]
GH23+CBM50+CBM50 (1): ENTER_0926 (MltD) [CAD5352913.1]
GH24 (5): ENTER_4349 (fragment) [CAD5359654.1]; ENTER_2517 [CAD5356059.1]; ENTER_1885 (fragment) [CAD5354808.1]; ENTER_3909 [CAD5358800.1]; ENTER_1886 (fragment) [CAD5354810.1]
GH31 (4): ENTER_1474 [CAD5354003.1]; ENTER_0102 (YicI) [CAD5351280.1]; ENTER_1809 [CAD5354656.1]; ENTER_4544 (YihQ) [CAD5360029.1]
GH37 (2): ENTER_2624 (TreA) [CAD5356273.1]; ENTER_4346 (TreF) [CAD5359648.1]
GH38 (2): ENTER_1366 (MngB) [CAD5353787.1]; ENTER_0542 [CAD5352148.1]
GH43 (1): ENTER_0819 [CAD5352701.1]
GH43+CBM91 (1): ENTER_0565 (YagH) [CAD5352193.1]
GH65 (1): ENTER_2412 (YcjT) [CAD5355851.1]
GH73 (3): ENTER_0178 (BaX) [CAD5351431.1]; ENTER_3740 (FlgJ) [CAD5358469.1]; ENTER_1738 (FlgJ) [CAD5354514.1]
GH77 (1): ENTER_4267 (MalQ) [CAD5359492.1]
GH88 (1): ENTER_3855 (UgL) [CAD5358694.1]
GH102 (1): ENTER_3530 (MltA) [CAD5358058.1]
GH103 (1): ENTER_3441 (MltB) [CAD5357881.1]
GH105 (1): ENTER_2716 [CAD5356442.1]
GH116 (1): ENTER_1955 [CAD5354947.1]
GH127 (1): ENTER_0173 (HypbA) [CAD5351421.1]
GH154 (1): ENTER_3857 [CAD5358698.1]
GH186 (2): ENTER_1707 (MdoG) [CAD5354452.1]; ENTER_2174 (MdoD) [CAD5355382.1]
GHnc (3): ENTER_0021 [CAD5351118.1]; ENTER_P0079 (X) [CAD5360738.1]; ENTER_1755 (YceG) [CAD5354548.1]
GT1 (1): ENTER_1461 [CAD5353977.1]
GT2 (11): ENTER_0124 (WaaE) [CAD5351323.1]; ENTER_0127 [CAD5351329.1]; ENTER_0142 [CAD5351359.1]; ENTER_0315 [CAD5351700.1]; ENTER_2486 (YfdH) [CAD5355998.1]; ENTER_2884 (WcaE) [CAD5356777.1]; ENTER_2888 (WcaA) [CAD5356785.1]; ENTER_4364 (BcsA) [CAD5359684.1]; ENTER_1708 (MdoH) [CAD5354454.1]; ENTER_4328 (YfbF) [CAD5359612.1]; ENTER_3772 [CAD5358530.1]
GT2+GT25 (1): ENTER_0313 [CAD5351696.1]
GT4 (6): ENTER_0129 [CAD5351333.1]; ENTER_0128 [CAD5351331.1]; ENTER_0134 [CAD5351343.1]; ENTER_0132 [CAD5351339.1]; ENTER_2879 (WcaI) [CAD5356767.1]; ENTER_2873 (WcaL) [CAD5356756.1]
GT5 (1): ENTER_4275 (GlgA) [CAD5359508.1]
GT9 (5): ENTER_0136 (WaaF) [CAD5351347.1]; ENTER_0140 (fragment) [CAD5351355.1]; ENTER_0135 (WaaC) [CAD5351345.1]; ENTER_0130 (WaaQ) [CAD5351335.1]; ENTER_0126 [CAD5351327.1]
GT19 (1): ENTER_0899 (LpxB) [CAD5352861.1]
GT20 (1): ENTER_2740 (OtsA) [CAD5356490.1]
GT26 (2): ENTER_4427 (RffM) [CAD5359802.1]; ENTER_2861 (WfeD) [CAD5356732.1]
GT28 (1): ENTER_0799 (MurG) [CAD5352661.1]
GT30 (1): ENTER_0125 (KdtA) [CAD5351325.1]
GT35 (2): ENTER_4268 (MalP) [CAD5359494.1]; ENTER_4274 (GlgP) [CAD5359506.1]
GT41 (1): ENTER_2776 [CAD5356562.1]
GT51 (4): ENTER_0863 (MrcB) [CAD5352789.1]; ENTER_4246 (MrcA) [CAD5359451.1]; ENTER_4057 (MtgA) [CAD5359095.1]; ENTER_3211 (PbpC) [CAD5357428.1]
GT56 (1): ENTER_4429 (RffT) [CAD5359806.1]
GT60 (1): ENTER_3814 [CAD5358612.1]
GT80 (1): ENTER_0396 [CAD5351856.1]
GT83 (1): ENTER_4325 (ArnT) [CAD5359606.1]
GT119 (2): ENTER_0798 (FtsW) [CAD5352659.1]; ENTER_1295 (MrdB) [CAD5353646.1]
GT120 (1): ENTER_4428 (WzyE) [CAD5359804.1]
GT121 (1): ENTER_0133 [CAD5351341.1]
GTnc (2): ENTER_2866 [CAD5356742.1]; ENTER_2886 (WcaC) [CAD5356781.1]
PL9 (1): ENTER_4593 (PelX) [CAD5360121.1]
PL22 (1): ENTER_3570 (OgL) [CAD5358137.1]
CE8 (1): ENTER_1397 (YbhC) [CAD5353849.1]
CE9 (2): ENTER_1321 (NagA) [CAD5353697.1]; ENTER_3990 (AgaA) [CAD5358961.1]
CE11 (1): ENTER_0805 (LpxC) [CAD5352673.1]
AA10+CBM73 (1): ENTER_0552 (GbpA) [CAD5352168.1]
CBM34+GH13 (1): ENTER_1017 (MalZ) [CAD5353095.1]
CBM48+GH13 (4): ENTER_2237 (GlgX) [CAD5355506.1]; ENTER_4277 (GlgX) [CAD5359512.1]; ENTER_2239 (TreZ) [CAD5355510.1]; ENTER_4278 (GlgB) [CAD5359514.1]
CBM50 (4): ENTER_3484 (NlpD) [CAD5357966.1]; ENTER_2698 (YebA) [CAD5356418.1]; ENTER_3853 (KbP) [CAD5358690.1]; ENTER_3589 (YgeR) [CAD5358174.1]

The entry described above is Enterobacter cancerogenus UPC1.